Polyketide sugar unit biosynthesis - Diaphorobacter ruginosibacter
KEGG pathway drg00523
Organism: Diaphorobacter ruginosibacter (Prokaryotes > Bacteria > Betaproteobacteria > Diaphorobacter)
Projected from a reference pathway through KEGG orthologs, so not all of it need apply to this organism.
Only part of this genome's gene assignments is listed here.
Class: Metabolism > Metabolism of terpenoids and polyketides

[dTDP-L-Rha biosynthesis, Glc-1P => dTDP-L-Rha (module M00793, complete in this genome)]
1) D-Glucose 1-phosphate => dTDP-glucose. dTTP + D-Glucose 1-phosphate <=> Diphosphate + dTDP-glucose (R02328, EC 2.7.7.24). Catalysed by glucose-1-phosphate thymidylyltransferase: rfbA (H9K76_02780).
2) dTDP-glucose => dTDP-4-oxo-6-deoxy-D-glucose. dTDP-glucose <=> dTDP-4-oxo-6-deoxy-D-glucose + H2O (R06513, EC 4.2.1.46). Catalysed by dTDP-glucose 4,6-dehydratase: rfbB (H9K76_02770).
3) dTDP-4-oxo-6-deoxy-D-glucose <=> dTDP-4-dehydro-beta-L-rhamnose (R06514, EC 5.1.3.13). Catalysed by dTDP-4-dehydrorhamnose 3,5-epimerase: rfbC (H9K76_02785).
4) dTDP-4-dehydro-beta-L-rhamnose => dTDP-L-rhamnose. dTDP-L-rhamnose + NADP+ <=> dTDP-4-dehydro-beta-L-rhamnose + NADPH + H+ (R02777, EC 1.1.1.133). Catalysed by dTDP-4-dehydrorhamnose reductase: rfbD (H9K76_02775).

[Modules complete in this genome]
* dTDP-L-Rha biosynthesis, Glc-1P => dTDP-L-Rha (M00793)
